L-methionine biosynthesis via de novo pathway in Arenibacter echinorum

Class: Amino-acid biosynthesis. Proteins placed by automatic annotation (unreviewed entries).

Sub-pathway: L-homocysteine from O-succinyl-L-homoserine
Step 1 of 1. Genes: metZ (LV92_02899, A0A327R333)
  O-succinyl-L-homoserine + hydrogen sulfide = L-homocysteine + succinate [RHEA:27826]

Sub-pathway: L-homoserine from L-aspartate
Step 1 of 3: aspartate kinase (EC 2.7.2.4). Genes: LV92_02468 (A0A327R3Z2)
  L-aspartate + ATP = 4-phospho-L-aspartate + ADP [RHEA:23776]
Step 1 of 3: aspartate kinase (EC 2.7.2.4); homoserine dehydrogenase (EC 1.1.1.3). Genes: LV92_02900 (A0A327R2X0), LV92_00409 (A0A327RFC2)
  L-aspartate + ATP = 4-phospho-L-aspartate + ADP [RHEA:23776]
  L-homoserine + NAD(+) = L-aspartate 4-semialdehyde + NADH + H(+) [RHEA:15757]
  L-homoserine + NADP(+) = L-aspartate 4-semialdehyde + NADPH + H(+) [RHEA:15761]
Step 2 of 3: aspartate-semialdehyde dehydrogenase (EC 1.2.1.11). Genes: asd (LV92_01113, A0A327RJV6)
  L-aspartate 4-semialdehyde + phosphate + NADP(+) = 4-phospho-L-aspartate + NADPH + H(+) [RHEA:24284]

Sub-pathway: L-methionine from L-homocysteine (MetH route)
Step 1 of 1: methionine synthase (EC 2.1.1.13). Genes: LV92_02888 (A0A327R2F1)
  (6S)-5-methyl-5,6,7,8-tetrahydrofolate + L-homocysteine = (6S)-5,6,7,8-tetrahydrofolate + L-methionine [RHEA:11172]
